Glycolysis / Gluconeogenesis in Prevotella stercorea DSM 18206
Subsystem of EMBL GEMs Prevotella stercorea DSM 18206, a genome-scale metabolic model of Prevotella stercorea DSM 18206. It holds 18 reactions and 20 genes.
The model file names no subsystems; reactions are grouped by the subsystem or pathway that their identifiers have in BiGG, VMH, KEGG or MetaCyc, so a group may be only a fragment of its pathway.

1. Alcohol dehydrogenase (ethanol, NADP), EC 1.1.1.1, 1.1.1.184, 1.1.1.2
   Ethanol + Nicotinamide adenine dinucleotide phosphate ⇌ Acetaldehyde + H+ + Nicotinamide adenine dinucleotide phosphate - reduced  (cytosol)
   Genes: HMPREF0673_RS02760 [WP_007897610_1]

2. Enolase, EC 4.2.1.11
   D-Glycerate 2-phosphate ⇌ H2O + Phosphoenolpyruvate  (cytosol)
   Genes: eno [WP_007900227_1]

3. Pyruvate kinase, EC 2.7.1.40
   ADP + H+ + Phosphoenolpyruvate → ATP + Pyruvate  (cytosol)
   Genes: pyk [WP_007897677_1] or fabF [WP_007900710_1]

4. Glucose 6 phosphate isomerase, EC 5.3.1.9
   Beta D glucose 6 phosphate ⇌ D-Fructose 6-phosphate  (cytosol)

5. Phosphofructokinase, EC 2.7.1.11
   ATP + D-Fructose 6-phosphate → ADP + D-Fructose 1,6-bisphosphate + H+  (cytosol)
   Genes: pfkA [WP_007899305_1]

6. Fructose-bisphosphate aldolase, EC 4.1.2.13
   D-Fructose 1,6-bisphosphate ⇌ Dihydroxyacetone phosphate + Glyceraldehyde 3-phosphate  (cytosol)
   Genes: HMPREF0673_RS11535 [WP_007902629_1]

7. Triose-phosphate isomerase, EC 5.3.1.1
   Dihydroxyacetone phosphate ⇌ Glyceraldehyde 3-phosphate  (cytosol)
   Genes: HMPREF0673_RS04820 [WP_007898862_1] or HMPREF0673_RS10360 [WP_007901949_1]

8. Glyceraldehyde-3-phosphate dehydrogenase, EC 1.2.1.59
   Glyceraldehyde 3-phosphate + Nicotinamide adenine dinucleotide + Phosphate ⇌ 3-Phospho-D-glyceroyl phosphate + H+ + Nicotinamide adenine dinucleotide - reduced  (cytosol)
   Genes: gap [WP_007901818_1]

9. Phosphoglycerate kinase, EC 2.7.2.3
   3-Phospho-D-glycerate + ATP ⇌ 3-Phospho-D-glyceroyl phosphate + ADP  (cytosol)
   Genes: HMPREF0673_RS04820 [WP_007898862_1]

10. Fructose-bisphosphatase, EC 3.1.3.11
   D-Fructose 1,6-bisphosphate + H2O → D-Fructose 6-phosphate + Phosphate  (cytosol)
   Genes: HMPREF0673_RS06290 [WP_007899611_1]

11. Phosphofructokinase (ppi-dependent, EC 2.7.1.90
   D-Fructose 6-phosphate + Diphosphate → D-Fructose 1,6-bisphosphate + H+ + Phosphate  (cytosol)
   Genes: HMPREF0673_RS11930 [WP_007902847_1]

12. Glucose-6-phosphate isomerase, EC 5.3.1.9
   D-Glucose 6-phosphate ⇌ D-Fructose 6-phosphate  (cytosol)
   Genes: HMPREF0673_RS03485 [WP_007898051_1]

13. Glycine-cleavage complex, EC 1.8.1.4
   Nicotinamide adenine dinucleotide + Dihydrolipolprotein → H+ + Nicotinamide adenine dinucleotide - reduced + Lipoylprotein  (cytosol)
   Genes: lpdA [WP_007903202_1]

14. Hexokinase (D-glucose:ATP), EC 2.7.1.2
   ATP + D-Glucose → ADP + D-Glucose 6-phosphate + H+  (cytosol)
   Genes: HMPREF0673_RS12965 [WP_007903360_1]

15. Phosphoglycerate mutase, EC 5.4.2.12
   D-Glycerate 2-phosphate ⇌ 3-Phospho-D-glycerate  (cytosol)
   Genes: gpmI [WP_007898494_1] or HMPREF0673_RS06960 [WP_007900009_1] or HMPREF0673_RS10695 [WP_007902171_1]

16. Glycogen phosphorylase
   Glycogen + Phosphate → D-Glucose 1-phosphate  (cytosol)
   Genes: glgP [WP_007900275_1] or HMPREF0673_RS10155 [WP_040596825_1]

17. Glucose-1-phosphate adenylyltransferase, EC 2.7.7.27
   ATP + D-Glucose 1-phosphate + H+ → ADPglucose + Diphosphate  (cytosol)

18. Glycogen synthase (ADPGlc), EC 2.4.1.21
   ADPglucose → ADP + Glycogen + H+  (cytosol)
   Genes: HMPREF0673_RS09785 [WP_007901630_1]